7-cyano-7-deazaguanine biosynthesis in Chryseobacterium oncorhynchi

Class: Purine metabolism. Proteins placed by automatic annotation (unreviewed entries).

Member: 6-carboxytetrahydropterin synthase (EC 4.1.2.50). Genes: C1638_019875 (A0A316WNC1)
  7,8-dihydroneopterin 3'-triphosphate + H2O = 6-carboxy-5,6,7,8-tetrahydropterin + triphosphate + acetaldehyde + 2 H(+) [RHEA:27966]
Member: 7-carboxy-7-deazaguanine synthase (EC 4.3.99.3). Genes: queE (C1638_018280, A0A316WIX4)
  6-carboxy-5,6,7,8-tetrahydropterin + H(+) = 7-carboxy-7-carbaguanine + NH4(+) [RHEA:27974]
